Ribosome - Flavobacterium panici
KEGG pathway fpb03010
Organism: Flavobacterium panici (Prokaryotes > Bacteria > Bacteroidota > Flavobacterium)
The steps and any description are KEGG's general ones. This genome's genes are matched to them by orthology.
Class: Genetic Information Processing > Translation

Genes:
* rpsA (NLJ00_19090): 30S ribosomal protein S1 [K02945]
* rpsB (NLJ00_08520): 30S ribosomal protein S2 [K02967]
* rpsC (NLJ00_02205): 30S ribosomal protein S3 [K02982]
* rpsD (NLJ00_02110): 30S ribosomal protein S4 [K02986]
* rpsE (NLJ00_02150): 30S ribosomal protein S5 [K02988]
* rpsF (NLJ00_15525): 30S ribosomal protein S6 [K02990]
* rpsG (NLJ00_02250): 30S ribosomal protein S7 [K02992]
* rpsH (NLJ00_02165): 30S ribosomal protein S8 [K02994]
* rpsI (NLJ00_08525): 30S ribosomal protein S9 [K02996]
* rpsJ (NLJ00_02240): 30S ribosomal protein S10 [K02946]
* rpsK (NLJ00_02115): 30S ribosomal protein S11 [K02948]
* rpsL (NLJ00_02255): 30S ribosomal protein S12 [K02950]
* rpsM (NLJ00_02120): 30S ribosomal protein S13 [K02952]
* rpsN (NLJ00_02170): 30S ribosomal protein S14 [K02954]
* rpsO (NLJ00_07640): 30S ribosomal protein S15 [K02956]
* NLJ00_06860: 30S ribosomal protein S16 [K02959]
* rpsQ (NLJ00_02190): 30S ribosomal protein S17 [K02961]
* rpsR (NLJ00_15530): 30S ribosomal protein S18 [K02963]
* rpsS (NLJ00_02215): 30S ribosomal protein S19 [K02965]
* rpsT (NLJ00_24325): 30S ribosomal protein S20 [K02968]
* rpsU (NLJ00_10515): 30S ribosomal protein S21 [K02970]
* rplA (NLJ00_10570): 50S ribosomal protein L1 [K02863]
* rplB (NLJ00_02220): 50S ribosomal protein L2 [K02886]
* rplC (NLJ00_02235): 50S ribosomal protein L3 [K02906]
* rplD (NLJ00_02230): 50S ribosomal protein L4 [K02926]
* rplE (NLJ00_02175): 50S ribosomal protein L5 [K02931]
* rplF (NLJ00_02160): 50S ribosomal protein L6 [K02933]
* rplL (NLJ00_10580): 50S ribosomal protein L7/L12 [K02935]
* rplI (NLJ00_15535): 50S ribosomal protein L9 [K02939]
* rplJ (NLJ00_10575): 50S ribosomal protein L10 [K02864]
* rplK (NLJ00_10565): 50S ribosomal protein L11 [K02867]
* rplM (NLJ00_08530): 50S ribosomal protein L13 [K02871]
* rplN (NLJ00_02185): 50S ribosomal protein L14 [K02874]
* rplO (NLJ00_02140): 50S ribosomal protein L15 [K02876]
* rplP (NLJ00_02200): 50S ribosomal protein L16 [K02878]
* rplQ (NLJ00_02100): 50S ribosomal protein L17 [K02879]
* rplR (NLJ00_02155): 50S ribosomal protein L18 [K02881]
* rplS (NLJ00_11810): 50S ribosomal protein L19 [K02884]
* rplT (NLJ00_00150): 50S ribosomal protein L20 [K02887]
* rplU (NLJ00_08150): 50S ribosomal protein L21 [K02888]
* rplV (NLJ00_02210): 50S ribosomal protein L22 [K02890]
* rplW (NLJ00_02225): 50S ribosomal protein L23 [K02892]
* rplX (NLJ00_02180): 50S ribosomal protein L24 [K02895]
* NLJ00_06085: 50S ribosomal protein L25/general stress protein Ctc [K02897]
* rpmA (NLJ00_08155): 50S ribosomal protein L27 [K02899]
* rpmB (NLJ00_24580): 50S ribosomal protein L28 [K02902]
* rpmC (NLJ00_02195): 50S ribosomal protein L29 [K02904]
* rpmD (NLJ00_02145): 50S ribosomal protein L30 [K02907]
* NLJ00_00600: type B 50S ribosomal protein L31 [K02909]
* rpmF (NLJ00_03540): 50S ribosomal protein L32 [K02911]
* rpmG (NLJ00_24575): 50S ribosomal protein L33 [K02913]
* rpmH (NLJ00_00550): 50S ribosomal protein L34 [K02914]
* rpmI (NLJ00_00145): 50S ribosomal protein L35 [K02916]
* ykgO (NLJ00_02125): type B 50S ribosomal protein L36 [K02919]
* NLJ00_00130: 16S ribosomal RNA [K01977]
* NLJ00_10820: 16S ribosomal RNA [K01977]
* NLJ00_02775: 16S ribosomal RNA [K01977]
* NLJ00_21445: 16S ribosomal RNA [K01977]
* NLJ00_19235: 16S ribosomal RNA [K01977]
* NLJ00_02760: 23S ribosomal RNA [K01980]
* NLJ00_00115: 23S ribosomal RNA [K01980]
* NLJ00_21430: 23S ribosomal RNA [K01980]
* NLJ00_10835: 23S ribosomal RNA [K01980]
* NLJ00_19220: 23S ribosomal RNA [K01980]
* rrf (NLJ00_00110): 5S ribosomal RNA [K01985]
* rrf (NLJ00_02755): 5S ribosomal RNA [K01985]
* rrf (NLJ00_21425): 5S ribosomal RNA [K01985]
* rrf (NLJ00_10840): 5S ribosomal RNA [K01985]
* rrf (NLJ00_19215): 5S ribosomal RNA [K01985]
